L-threonine degradation via oxydo-reductase pathway in Flavobacterium sangjuense

Class: Amino-acid degradation. Proteins placed by automatic annotation (unreviewed entries).

Sub-pathway: glycine from L-threonine
Step 2 of 2: glycine C-acetyltransferase (EC 2.3.1.29). Genes: kbl (GS03_00475, A0A4P7PS03)
  glycine + acetyl-CoA = (2S)-2-amino-3-oxobutanoate + CoA [RHEA:20736]
